AALP_AA1G239300 targets
Arabis alpina, PlantRegMap

Method: promoter motif matches that lie in conserved elements or pass the FunTFBS conservation filter

Targets with a functional binding site (FunTFBS) (217):
AALP_AA6G047600, AALP_AA1G199300, AALP_AA2G256600, AALP_AA1G055300, AALP_AA7G191400, AALP_AA4G243100, AALP_AA5G267800, AALP_AA3G240100, AALP_AA7G115000, AALP_AA8G314800, AALP_AA5G096000, AALP_AA8G093700, AALP_AA2G029300, AALP_AA2G145400, AALP_AA6G330600, AALP_AA7G243900, AALP_AA5G134500, AALP_AA6G172700, AALP_AA4G258900, AALP_AA7G129200, AALP_AA1G029900, AALP_AA8G216100, AALP_AA6G157600, AALP_AA3G105800, AALP_AA3G161200,
AALP_AA6G192300, AALP_AA8G026200, AALP_AA7G023100, AALP_AA8G220100, AALP_AA1G256600, AALP_AA5G202300, AALP_AA1G206600, AALP_AA8G087100, AALP_AA7G100400, AALP_AA6G030700, AALP_AAs41740U000200, AALP_AA5G073100, AALP_AAs39056U000200, AALP_AA4G244400, AALP_AA8G444000, AALP_AA8G457100, AALP_AA1G118200, AALP_AA6G075000, AALP_AA7G232600, AALP_AA8G137400, AALP_AAs57561U000200, AALP_AA5G129900, AALP_AA7G227900, AALP_AA5G049900, AALP_AA2G057400,
AALP_AA5G099800, AALP_AA5G093300, AALP_AA8G115100, AALP_AA1G258500, AALP_AA1G218000, AALP_AA5G158100, AALP_AA3G104100, AALP_AA7G212500, AALP_AA8G314300, KATNA1, AALP_AA3G063800, AALP_AA7G148200, AALP_AA1G168900, AALP_AA8G377700, AALP_AA1G222500, AALP_AA3G092800, AALP_AA7G149500, AALP_AA4G049800, AALP_AA7G095700, MLO, AALP_AAs70859U000100, AALP_AA8G087500, AALP_AA1G282900, AALP_AA1G125800, AALP_AA8G258600,
AALP_AA5G033300, AALP_AA2G121200, AALP_AA1G043500, AALP_AA7G092700, AALP_AA2G222600, AALP_AA6G293700, AALP_AA2G149000, AALP_AA7G114400, AALP_AA8G090400, AALP_AA7G269800, AALP_AA2G083700, AALP_AA7G264500, AALP_AA5G219000, AALP_AA2G032100, AALP_AA8G404300, AALP_AA8G389600, AALP_AA8G010800, AALP_AA8G068200, AALP_AA5G004100, AALP_AA3G187200, AALP_AA3G300300, AALP_AAs74839U000200, AALP_AA6G117500, AALP_AA2G033800, AALP_AA5G221600,
AALP_AA7G253500, AALP_AA5G040200, AALP_AA8G048200, AALP_AA5G267700, AALP_AA2G062200, AALP_AA4G037800, AALP_AA8G511800, AALP_AA2G135400, AALP_AA4G107200, AALP_AA8G283600, AALP_AA3G359900, AALP_AA8G090600, AALP_AA3G353300, AALP_AA2G242800, AALP_AA5G223100, AALP_AA3G362300, AALP_AA2G123900, AALP_AA5G036200, AALP_AA4G209100, AALP_AA7G064300, AALP_AA5G093200, AALP_AA1G167900, AALP_AAs43675U000200, AALP_AA8G257700, AALP_AA1G139100,
AALP_AA3G276400, AALP_AA4G168300, AALP_AA1G175600, AALP_AA3G322400, AALP_AAs64694U000300, AALP_AA5G036000, AALP_AA5G081700, AALP_AA8G199000, AALP_AA5G094000, AALP_AA3G009700, AALP_AA4G002100, AALP_AA7G146100, AALP_AA8G088600, AALP_AA8G306300, AALP_AA8G138700, AALP_AA7G085100, AALP_AA4G095200, AALP_AA4G163800, AALP_AA8G455800, AALP_AA3G164200, AALP_AA8G087200, AALP_AA5G007200, AALP_AA8G002800, AALP_AA1G236400, AALP_AA5G134100,
AALP_AA3G026400, AALP_AA3G315700, AALP_AA3G049400, AALP_AA8G417300, AALP_AA2G148900, AALP_AA6G135300, AALP_AA2G191600, AALP_AA5G291700, AALP_AA5G122700, AALP_AA1G187000, AALP_AA5G101200, AALP_AA3G187800, AALP_AA1G333700, AALP_AA8G292600, AALP_AA3G166900, AALP_AA1G342000, AALP_AA3G159400, AALP_AA5G152500, AALP_AA8G470300, AALP_AA8G426100, AALP_AA6G349300, AALP_AA4G026700, AALP_AA8G208400, AALP_AA6G291500, AALP_AA3G028400,
AALP_AAs63887U000100, AALP_AA1G324800, AALP_AA2G092400, AALP_AA8G314700, AALP_AA3G080600, AALP_AA5G234200, AALP_AA4G078200, AALP_AA7G071500, AALP_AA1G342100, AALP_AA5G289200, AALP_AA7G277500, AALP_AA4G233000, AALP_AA5G147300, AALP_AA6G139100, AALP_AA7G036400, AALP_AA4G122300, AALP_AA3G243200, AALP_AA6G068100, AALP_AA8G432000, AALP_AA1G064200, AALP_AA8G028900, AALP_AA6G084200, AALP_AA1G258400, AALP_AA3G104000, AALP_AA4G041000,
AALP_AA1G055400, AALP_AA8G063700, AALP_AA8G266800, AALP_AA5G268000, AALP_AA8G090700, AALP_AA8G050700, AALP_AA4G262000, AALP_AA6G295300, AALP_AA6G025300, AALP_AA2G116500, AALP_AA6G173000, AALP_AA8G092600, AALP_AA8G203300, AALP_AA3G294600, AALP_AA1G092200, AALP_AA4G207400, AALP_AA4G152000

Targets with a motif in a conserved element (705):
AALP_AA1G009000, AALP_AA1G009400, AALP_AA1G009500, AALP_AA1G014500, AALP_AA1G015200, AALP_AA1G018300, AALP_AA1G034800, AALP_AA1G038200, AALP_AA1G038500, AALP_AA1G039800, AALP_AA1G041000, AALP_AA1G041900, AALP_AA1G046000, AALP_AA1G047800, AALP_AA1G055200, AALP_AA1G065800, AALP_AA1G066500, AALP_AA1G067500, AALP_AA1G069900, AALP_AA1G071500, AALP_AA1G084600, AALP_AA1G090800, AALP_AA1G120400, AALP_AA1G130500, AALP_AA1G134000,
AALP_AA1G135200, AALP_AA1G135900, AALP_AA1G149600, AALP_AA1G154400, AALP_AA1G157100, AALP_AA1G171200, AALP_AA1G174400, AALP_AA1G176100, AALP_AA1G176900, AALP_AA1G177200, AALP_AA1G180000, AALP_AA1G188000, AALP_AA1G192600, AALP_AA1G192900, AALP_AA1G193600, AALP_AA1G197000, AALP_AA1G199400, AALP_AA1G204600, AALP_AA1G204700, AALP_AA1G204800, AALP_AA1G205500, AALP_AA1G215200, AALP_AA1G219500, AALP_AA1G221700, AALP_AA1G224000,
AALP_AA1G225100, AALP_AA1G225500, AALP_AA1G237600, AALP_AA1G244000, AALP_AA1G248800, AALP_AA1G255300, AALP_AA1G255900, AALP_AA1G258100, AALP_AA1G260500, AALP_AA1G261700, AALP_AA1G261800, AALP_AA1G266200, AALP_AA1G270100, AALP_AA1G273600, AALP_AA1G276000, AALP_AA1G276600, AALP_AA1G285200, AALP_AA1G286500, AALP_AA1G300300, AALP_AA1G306300, AALP_AA1G308800, AALP_AA1G316900, AALP_AA1G319600, AALP_AA1G320200, AALP_AA1G321700,
AALP_AA1G327200, AALP_AA1G332200, AALP_AA1G332300, AALP_AA1G333000, AALP_AA1G335600, AALP_AA1G339000, AALP_AA1G341900, AALP_AA1G342600, AALP_AA1G347600, AALP_AA2G007700, AALP_AA2G016700, AALP_AA2G024900, AALP_AA2G046200, AALP_AA2G047000, AALP_AA2G047100, AALP_AA2G055200, AALP_AA2G069400, AALP_AA2G071300, AALP_AA2G073500, AALP_AA2G076200, AALP_AA2G083100, AALP_AA2G084000, AALP_AA2G085700, AALP_AA2G088300, AALP_AA2G093100,
AALP_AA2G095600, AALP_AA2G095900, AALP_AA2G099700, AALP_AA2G100500, AALP_AA2G103100, AALP_AA2G108300, AALP_AA2G112600, AALP_AA2G125800, AALP_AA2G127600, AALP_AA2G132400, AALP_AA2G133300, AALP_AA2G135600, AALP_AA2G145500, AALP_AA2G149200, AALP_AA2G152000, AALP_AA2G153500, AALP_AA2G153600, AALP_AA2G156800, AALP_AA2G161000, AALP_AA2G166200, AALP_AA2G167200, AALP_AA2G172800, AALP_AA2G176000, AALP_AA2G176600, AALP_AA2G177100,
AALP_AA2G178400, AALP_AA2G182200, AALP_AA2G185400, AALP_AA2G186200, AALP_AA2G193400, AALP_AA2G199000, AALP_AA2G199200, AALP_AA2G207300, AALP_AA2G213100, AALP_AA2G214000, AALP_AA2G216800, AALP_AA2G220500, AALP_AA2G221100, AALP_AA2G223400, AALP_AA2G223900, AALP_AA2G224000, AALP_AA2G224400, AALP_AA2G224800, AALP_AA2G233300, AALP_AA2G236300, AALP_AA2G236500, AALP_AA2G236700, AALP_AA2G238600, AALP_AA2G240100, AALP_AA2G249300,
AALP_AA2G253300, AALP_AA2G254900, AALP_AA2G260700, AALP_AA2G260900, AALP_AA3G000100, AALP_AA3G000700, AALP_AA3G001600, AALP_AA3G004100, AALP_AA3G005900, AALP_AA3G009400, AALP_AA3G009500, AALP_AA3G011500, AALP_AA3G012200, AALP_AA3G013600, AALP_AA3G017000, AALP_AA3G022300, AALP_AA3G031200, AALP_AA3G032200, AALP_AA3G034000, AALP_AA3G036900, AALP_AA3G039500, AALP_AA3G040300, AALP_AA3G043900, AALP_AA3G048200, AALP_AA3G050900,
AALP_AA3G051800, AALP_AA3G052700, AALP_AA3G054600, AALP_AA3G065100, AALP_AA3G066900, AALP_AA3G067000, AALP_AA3G068400, AALP_AA3G071200, AALP_AA3G076800, AALP_AA3G076900, AALP_AA3G077700, AALP_AA3G079200, AALP_AA3G082600, AALP_AA3G083200, AALP_AA3G083300, AALP_AA3G083900, AALP_AA3G086300, AALP_AA3G093400, AALP_AA3G098700, AALP_AA3G098800, AALP_AA3G099700, AALP_AA3G100000, AALP_AA3G102800, AALP_AA3G103100, AALP_AA3G110600,
AALP_AA3G111100, AALP_AA3G115600, AALP_AA3G115800, AALP_AA3G116300, AALP_AA3G117600, AALP_AA3G121000, AALP_AA3G126500, AALP_AA3G133100, AALP_AA3G133500, AALP_AA3G135100, AALP_AA3G135300, AALP_AA3G135700, AALP_AA3G141900, AALP_AA3G143200, AALP_AA3G143300, AALP_AA3G147100, AALP_AA3G151100, AALP_AA3G160300, AALP_AA3G174800, AALP_AA3G182900, AALP_AA3G183500, AALP_AA3G194300, AALP_AA3G198200, AALP_AA3G198500, AALP_AA3G200300,
AALP_AA3G201300, AALP_AA3G204700, AALP_AA3G205500, AALP_AA3G206800, AALP_AA3G207400, AALP_AA3G207500, AALP_AA3G207900, AALP_AA3G209500, AALP_AA3G212300, AALP_AA3G218800, AALP_AA3G222600, AALP_AA3G223400, AALP_AA3G224700, AALP_AA3G226700, AALP_AA3G230400, AALP_AA3G233800, AALP_AA3G242300, AALP_AA3G257100, AALP_AA3G262800, AALP_AA3G263700, AALP_AA3G264800, AALP_AA3G270400, AALP_AA3G277300, AALP_AA3G277800, AALP_AA3G279500,
AALP_AA3G280000, AALP_AA3G283400, AALP_AA3G283700, AALP_AA3G300000, AALP_AA3G308900, AALP_AA3G309000, AALP_AA3G309100, AALP_AA3G323300, AALP_AA3G332200, AALP_AA3G355200, AALP_AA3G360400, AALP_AA3G360500, AALP_AA3G370200, AALP_AA3G371700, AALP_AA3G371800, AALP_AA3G372700, AALP_AA4G000200, AALP_AA4G032800, AALP_AA4G035600, AALP_AA4G037900, AALP_AA4G046400, AALP_AA4G046600, AALP_AA4G057200, AALP_AA4G058800, AALP_AA4G059900,
AALP_AA4G064300, AALP_AA4G066600, AALP_AA4G073800, AALP_AA4G080700, AALP_AA4G092900, AALP_AA4G099600, AALP_AA4G111900, AALP_AA4G120400, AALP_AA4G120500, AALP_AA4G121400, AALP_AA4G121600, AALP_AA4G128000, AALP_AA4G130300, AALP_AA4G133500, AALP_AA4G135200, AALP_AA4G135300, AALP_AA4G136200, AALP_AA4G140000, AALP_AA4G141400, AALP_AA4G142600, AALP_AA4G147100, AALP_AA4G147200, AALP_AA4G157200, AALP_AA4G163600, AALP_AA4G170800,
AALP_AA4G171400, AALP_AA4G179200, AALP_AA4G182500, AALP_AA4G186200, AALP_AA4G186400, AALP_AA4G192900, AALP_AA4G193000, AALP_AA4G203900, AALP_AA4G215700, AALP_AA4G220300, AALP_AA4G231200, AALP_AA4G232300, AALP_AA4G238500, AALP_AA4G238600, AALP_AA4G241400, AALP_AA4G242800, AALP_AA4G242900, AALP_AA4G249800, AALP_AA4G260100, AALP_AA4G268500, AALP_AA4G272400, AALP_AA4G272500, AALP_AA4G273000, AALP_AA5G000300, AALP_AA5G000400,
AALP_AA5G001400, AALP_AA5G003200, AALP_AA5G017000, AALP_AA5G018400, AALP_AA5G024800, AALP_AA5G027800, AALP_AA5G038500, AALP_AA5G038800, AALP_AA5G042400, AALP_AA5G042700, AALP_AA5G046000, AALP_AA5G048800, AALP_AA5G060200, AALP_AA5G062100, AALP_AA5G074200, AALP_AA5G078300, AALP_AA5G080400, AALP_AA5G082000, AALP_AA5G086100, AALP_AA5G088900, AALP_AA5G091500, AALP_AA5G097500, AALP_AA5G097600, AALP_AA5G101600, AALP_AA5G107300,
AALP_AA5G110300, AALP_AA5G114700, AALP_AA5G132900, AALP_AA5G136900, AALP_AA5G138700, AALP_AA5G140800, AALP_AA5G145900, AALP_AA5G146900, AALP_AA5G147000, AALP_AA5G148000, AALP_AA5G154500, AALP_AA5G158500, AALP_AA5G161200, AALP_AA5G165700, AALP_AA5G172200, AALP_AA5G174300, AALP_AA5G181500, AALP_AA5G183600, AALP_AA5G185300, AALP_AA5G188400, AALP_AA5G195000, AALP_AA5G197800, AALP_AA5G201800, AALP_AA5G201900, AALP_AA5G204800,
AALP_AA5G205200, AALP_AA5G211400, AALP_AA5G211900, AALP_AA5G214700, AALP_AA5G225800, AALP_AA5G230600, AALP_AA5G233000, AALP_AA5G234500, AALP_AA5G236300, AALP_AA5G242400, AALP_AA5G255700, AALP_AA5G264300, AALP_AA5G264400, AALP_AA5G268900, AALP_AA5G279700, AALP_AA5G290600, AALP_AA5G291400, AALP_AA5G292800, AALP_AA5G293500, AALP_AA6G000600, AALP_AA6G000700, AALP_AA6G003500, AALP_AA6G005100, AALP_AA6G005900, AALP_AA6G017700,
AALP_AA6G017800, AALP_AA6G034300, AALP_AA6G037600, AALP_AA6G037700, AALP_AA6G038400, AALP_AA6G038700, AALP_AA6G040100, AALP_AA6G040200, AALP_AA6G045500, AALP_AA6G054000, AALP_AA6G055100, AALP_AA6G058300, AALP_AA6G061800, AALP_AA6G074900, AALP_AA6G082500, AALP_AA6G083400, AALP_AA6G083900, AALP_AA6G084900, AALP_AA6G086000, AALP_AA6G090900, AALP_AA6G096200, AALP_AA6G101300, AALP_AA6G101400, AALP_AA6G116200, AALP_AA6G116300,
AALP_AA6G121500, AALP_AA6G126700, AALP_AA6G130300, AALP_AA6G136800, AALP_AA6G142300, AALP_AA6G146800, AALP_AA6G156400, AALP_AA6G169000, AALP_AA6G195700, AALP_AA6G197500, AALP_AA6G203500, AALP_AA6G208000, AALP_AA6G210200, AALP_AA6G218300, AALP_AA6G230800, AALP_AA6G234500, AALP_AA6G236200, AALP_AA6G242200, AALP_AA6G251500, AALP_AA6G256600, AALP_AA6G259000, AALP_AA6G265800, AALP_AA6G269200, AALP_AA6G278400, AALP_AA6G285500,
AALP_AA6G288000, AALP_AA6G291300, AALP_AA6G292600, AALP_AA6G295000, AALP_AA6G301200, AALP_AA6G303600, AALP_AA6G303900, AALP_AA6G304000, AALP_AA6G307100, AALP_AA6G307400, AALP_AA6G310900, AALP_AA6G311300, AALP_AA6G312900, AALP_AA6G324400, AALP_AA6G339800, AALP_AA6G348200, AALP_AA6G358300, AALP_AA7G004300, AALP_AA7G014200, AALP_AA7G015200, AALP_AA7G015900, AALP_AA7G018600, AALP_AA7G020300, AALP_AA7G022200, AALP_AA7G033100,
AALP_AA7G035200, AALP_AA7G037400, AALP_AA7G041000, AALP_AA7G042800, AALP_AA7G043400, AALP_AA7G047600, AALP_AA7G068300, AALP_AA7G074600, AALP_AA7G084400, AALP_AA7G086700, AALP_AA7G093900, AALP_AA7G096700, AALP_AA7G104000, AALP_AA7G113200, AALP_AA7G118300, AALP_AA7G119600, AALP_AA7G121900, AALP_AA7G130100, AALP_AA7G143100, AALP_AA7G143200, AALP_AA7G149700, AALP_AA7G156700, AALP_AA7G161000, AALP_AA7G161100, AALP_AA7G163000,
AALP_AA7G163100, AALP_AA7G168300, AALP_AA7G180700, AALP_AA7G196800, AALP_AA7G197000, AALP_AA7G202000, AALP_AA7G207500, AALP_AA7G212100, AALP_AA7G213100, AALP_AA7G213300, AALP_AA7G213800, AALP_AA7G222000, AALP_AA7G230700, AALP_AA7G232900, AALP_AA7G237700, AALP_AA7G242700, AALP_AA7G243100, AALP_AA7G246800, AALP_AA7G254400, AALP_AA7G260600, AALP_AA7G260900, AALP_AA7G262100, AALP_AA7G263500, AALP_AA7G266700, AALP_AA7G268100,
AALP_AA8G000300, AALP_AA8G001600, AALP_AA8G009600, AALP_AA8G012000, AALP_AA8G017500, AALP_AA8G018900, AALP_AA8G019400, AALP_AA8G019700, AALP_AA8G024000, AALP_AA8G029500, AALP_AA8G031500, AALP_AA8G031600, AALP_AA8G039900, AALP_AA8G040200, AALP_AA8G040300, AALP_AA8G043300, AALP_AA8G045200, AALP_AA8G045300, AALP_AA8G045500, AALP_AA8G045600, AALP_AA8G047900, AALP_AA8G048000, AALP_AA8G049900, AALP_AA8G050000, AALP_AA8G050500,
AALP_AA8G059400, AALP_AA8G059900, AALP_AA8G060700, AALP_AA8G063000, AALP_AA8G067400, AALP_AA8G073400, AALP_AA8G076100, AALP_AA8G076800, AALP_AA8G083700, AALP_AA8G088200, AALP_AA8G088900, AALP_AA8G089700, AALP_AA8G092300, AALP_AA8G092800, AALP_AA8G092900, AALP_AA8G094200, AALP_AA8G095400, AALP_AA8G101600, AALP_AA8G104500, AALP_AA8G109100, AALP_AA8G109600, AALP_AA8G111300, AALP_AA8G116200, AALP_AA8G118500, AALP_AA8G120600,
AALP_AA8G126200, AALP_AA8G131400, AALP_AA8G131900, AALP_AA8G132000, AALP_AA8G136300, AALP_AA8G145700, AALP_AA8G150700, AALP_AA8G162900, AALP_AA8G163800, AALP_AA8G167800, AALP_AA8G168600, AALP_AA8G170400, AALP_AA8G170600, AALP_AA8G176600, AALP_AA8G179700, AALP_AA8G180000, AALP_AA8G183600, AALP_AA8G188800, AALP_AA8G191100, AALP_AA8G195300, AALP_AA8G208700, AALP_AA8G210900, AALP_AA8G212300, AALP_AA8G222000, AALP_AA8G224900,
AALP_AA8G231600, AALP_AA8G234300, AALP_AA8G236900, AALP_AA8G252200, AALP_AA8G261300, AALP_AA8G261400, AALP_AA8G261800, AALP_AA8G270600, AALP_AA8G274500, AALP_AA8G277600, AALP_AA8G278700, AALP_AA8G285500, AALP_AA8G288400, AALP_AA8G291100, AALP_AA8G297800, AALP_AA8G299800, AALP_AA8G307400, AALP_AA8G308700, AALP_AA8G319100, AALP_AA8G324900, AALP_AA8G328000, AALP_AA8G334100, AALP_AA8G339200, AALP_AA8G340900, AALP_AA8G342700,
AALP_AA8G342800, AALP_AA8G346800, AALP_AA8G346900, AALP_AA8G354800, AALP_AA8G360600, AALP_AA8G361900, AALP_AA8G362000, AALP_AA8G364800, AALP_AA8G365300, AALP_AA8G370900, AALP_AA8G374700, AALP_AA8G375900, AALP_AA8G380800, AALP_AA8G388000, AALP_AA8G396100, AALP_AA8G398100, AALP_AA8G403600, AALP_AA8G409900, AALP_AA8G412600, AALP_AA8G420000, AALP_AA8G423700, AALP_AA8G423800, AALP_AA8G427600, AALP_AA8G432300, AALP_AA8G436400,
AALP_AA8G439000, AALP_AA8G440300, AALP_AA8G443900, AALP_AA8G445800, AALP_AA8G446600, AALP_AA8G460100, AALP_AA8G460800, AALP_AA8G461100, AALP_AA8G470200, AALP_AA8G471600, AALP_AA8G472600, AALP_AA8G473600, AALP_AA8G473700, AALP_AA8G479800, AALP_AA8G486300, AALP_AA8G487600, AALP_AA8G493100, AALP_AA8G494500, AALP_AA8G494700, AALP_AA8G502100, AALP_AA8G503500, AALP_AA8G503800, AALP_AA8G505600, AALP_AA8G510400, AALP_AA8G512100,
AALP_AA8G513700, AALP_AA8G516200, AALP_AAs39978U000200, AALP_AAs41313U000200, AALP_AAs42393U000600, AALP_AAs42697U000500, AALP_AAs44026U000100, AALP_AAs46367U000400, AALP_AAs47561U001000, AALP_AAs48252U000400, AALP_AAs50665U000700, AALP_AAs50780U000100, AALP_AAs51321U000500, AALP_AAs55026U000200, AALP_AAs55560U000700, AALP_AAs59600U000200, AALP_AAs60811U000100, AALP_AAs61025U000300, AALP_AAs63430U000100, AALP_AAs64104U000500, AALP_AAs65934U000800, AALP_AAs66884U000100, AALP_AAs66918U000900, AALP_AAs68437U000400, AALP_AAs68488U001300,
AALP_AAs73517U000100, AALP_AAs74715U000200, LIP1, MED4, PFK
